MapMan bin: Protein biosynthesis > organelle machinery > mitochondrial ribosome > large ribosomal subunit proteome > component mtRPL6
Species: Allium sativum
Database: MapMan bin assignment (PLAZA 5.0)
Identifier: 17.7.1.1.7
Parent bin: Protein biosynthesis > organelle machinery > mitochondrial ribosome > large ribosomal subunit proteome

Genes assigned to this bin (1):
- Asa2G00762
